A KEGG organism pathway
Organism: Micromonospora robiginosa (Prokaryotes > Bacteria > Actinomycetota > Micromonospora)
Genes are placed on KEGG's reference pathway by orthology. The organism may not use every step.

## Reactions
* L-Prolyl-[pcp] => Pyrrole-2-carbonyl-[pcp]. L-Prolyl-[pcp] + 2 Electron-transferring flavoprotein <=> Pyrrole-2-carbonyl-[pcp] + 2 Reduced electron-transferring flavoprotein (R06747, EC 1.3.8.14). Catalysed by L-prolyl-PCP dehydrogenase: H1D33_25750.
* Malonyl-CoA => Dodecanoyl-[acyl-carrier protein]. Malonyl-CoA + Acetyl-CoA <=> Dodecanoyl-[acyl-carrier protein] (R11671). Catalysed by 3-oxoacyl-[acyl-carrier protein] reductase: fabG (H1D33_01400), H1D33_07790, H1D33_10050, H1D33_12820, H1D33_18675, fabG (H1D33_21355), H1D33_27025, H1D33_29870; [acyl-carrier-protein] S-malonyltransferase: H1D33_29150.

This pathway is Prodigiosin biosynthesis - Micromonospora robiginosa.
KEGG pathway mfeu00333
Class: Metabolism > Biosynthesis of other secondary metabolites

Prodiginines are red-pigmented natural antibiotics that are produced as secondary metabolites and have received renewed attention because of potential clinical interests. In Serratia sp. or actinomycetes such as Streptomyces coelicolor, the tripyrrole molecules of prodigiosin and undecylprodigiosin are formed by the condensation of 4-methoxy-2,2'-bipyrrole-5-carbaldehyde and either 2-methyl-3-n-amyl-pyrrole or 2-undecylpyrrole. The Serratia pig gene cluster and the Streptomyces red gene cluster responsible for these biosynthesis pathways have been identified.
